Organism: Corallococcus terminator. Proteins placed by automatic annotation (unreviewed entries).

Sub-pathway: protein N(6)-(lipoyl)lysine from octanoyl-[acyl-carrier-protein]
Step 1 of 2: lipoyl(octanoyl) transferase (EC 2.3.1.181). Genes: lipB (D7V88_30405, A0A3A8IDI8)
  octanoyl-[ACP] + L-lysyl-[protein] = N(6)-octanoyl-L-lysyl-[protein] + holo-[ACP] + H(+) [RHEA:17665]
Step 2 of 2: lipoyl synthase (EC 2.8.1.8). Genes: lipA (D7V88_30420, A0A3A8I343)
  [[Fe-S] cluster scaffold protein carrying a second [4Fe-4S](2+) cluster] + N(6)-octanoyl-L-lysyl-[protein] + 2 oxidized [2Fe-2S]-[ferredoxin] + 2 S-adenosyl-L-methionine + 4 H(+) = [[Fe-S] cluster scaffold protein] + N(6)-[(R)-dihydrolipoyl]-L-lysyl-[protein] + 4 Fe(3+) + 2 hydrogen sulfide + 2 5'-deoxyadenosine + 2 L-methionine + 2 reduced [2Fe-2S]-[ferredoxin] [RHEA:16585]

Pathway: protein lipoylation via endogenous pathway (protein modification) in Corallococcus terminator.
